A KEGG organism pathway
Organism: Luteibacter aegosomatis (Prokaryotes > Bacteria > other Gammaproteobacteria > Luteibacter)
Genes are placed on KEGG's reference pathway by orthology. The organism may not use every step.
Only part of this genome's gene assignments is listed here.

Genes
thyA (L2Y94_06735): thymidylate synthase [K00560; EC 2.1.1.45]
L2Y94_04470: serine hydroxymethyltransferase [K00600; EC 2.1.2.1]

This pathway is Folate transport and metabolism - Luteibacter aegosomatis.
KEGG pathway laeg04981
Class: Organismal Systems > Digestive system
